Organism: Bos taurus

Inferred computationally, by protein orthology, from the curated human pathway; names of forms and residue numbers follow that pathway's proteins.

Steps, following the curated links (steps without a link are placed after those that make their inputs):

Reaction 1: IgE binds FCERI
Reaction: FCERI [plasma membrane] + IgE [extracellular region] → FCERI:IgE [plasma membrane]
Where:
  FCERI = complex of FCER1A, FCERIG dimer, E1BNU1
  FCERIG dimer = complex of 2 FCER1G
  IgE = complex of IgE Heavy Chain, Ghost homologue of Ig Antibody Light Chain
  IgE Heavy Chain = complex of Ig Heavy Chain V Region, G3N342
  Ig Heavy Chain V Region = any of A0A3Q1LKV0, Ig heavy chain V-II region ARH-77 homologue A0A3Q1LKV0
  FCERI:IgE = complex of FCERI, IgE
Evidence (PubMed): 10917520
Next: step 2

Reaction 2: Allergen dependent IgE bound FCERI aggregation
Reaction: 5 FCERI:IgE [plasma membrane] + Allergen [extracellular region] → FCERI:IgE:Allergen aggregate [plasma membrane]
Where:
  FCERI:IgE:Allergen aggregate = complex of FCERI:IgE aggregate, Allergen
Evidence (PubMed): 17498065, 15099567, 14630197, 10917520
Next: step 4

Reaction 3: Autophosphorylation of LYN kinase
Reaction: ATP [cytosol] + LYN [plasma membrane] → ADP [cytosol] + phospho-LYN [plasma membrane]
Catalysed by: LYN [plasma membrane], protein tyrosine kinase activity (EC 2.7.10.2)
Where:
  phospho-LYN: with O4'-phospho-L-tyrosine at 397
Evidence (PubMed): 9477973
Next: step 4

Reaction 4: Phosphorylation of beta and gamma subunits by LYN
Reaction: FCERI:IgE:Allergen aggregate [plasma membrane] + phospho-LYN [plasma membrane] + 5 ATP [cytosol] → 5 ADP [cytosol] + Allergen:p-LYN:p-FCERI:IgE aggregate [plasma membrane]
Catalysed by: phospho-LYN [plasma membrane], protein tyrosine kinase activity (EC 2.7.10.2)
Where:
  Allergen:p-LYN:p-FCERI:IgE aggregate = complex of p-LYN:p-FCERI:IgE aggregate, Allergen
  p-LYN:p-FCERI:IgE aggregate = complex of phospho-LYN, IgE, p-FCERI aggregate
Evidence (PubMed): 12670955, 7526393, 12217391, 9295361, 11713268
Next: step 5

Reaction 5: Recruitment of SYK to p-FCERI gamma subunit
Reaction: SYK [cytosol] + Allergen:p-LYN:p-FCERI:IgE aggregate [plasma membrane] → Clustered p:LYN:p-FCERI:IgE:allergen:SYK [plasma membrane]
Where:
  Clustered p:LYN:p-FCERI:IgE:allergen:SYK = complex of SYK, Allergen:p-LYN:p-FCERI:IgE aggregate
Evidence (PubMed): 8910399, 20696166, 7528327, 8071371, 20554527

Reaction 6: Phosphorylation of LAT by p-SYK
Reaction: 5 ATP [cytosol] + LAT [plasma membrane] → 5 ADP [cytosol] + phospho-LAT {O4'-phospho-L-tyrosine at 127, O4'-phospho-L-tyrosine at 132, O4'-phospho-L-tyrosine at 171, O4'-phospho-L-tyrosine at 191, O4'-phospho-L-tyrosine at 226} [plasma membrane]
Catalysed by: Clustered p:LYN:p-FCERI:IgE:allergen:p-6Y-SYK [plasma membrane], protein tyrosine kinase activity (active unit: p-6Y-SYK) (EC 2.7.10.2)
Where:
  Clustered p:LYN:p-FCERI:IgE:allergen:p-6Y-SYK = complex of p-6Y-SYK, Allergen:p-LYN:p-FCERI:IgE aggregate
  p-6Y-SYK: with O4'-phospho-L-tyrosine at 348, O4'-phospho-L-tyrosine at 352, O4'-phospho-L-tyrosine at 525, O4'-phospho-L-tyrosine at 526, O4'-phospho-L-tyrosine at 131, O4'-phospho-L-tyrosine at 323
Evidence (PubMed): 11368773, 10072481, 16938345, 11752630

Reaction 7: IgE binds omalizumab
Reaction: IGE25 (6890) + IgE → IgE:omalizumab
Takes place in: extracellular region
Where:
  IgE:omalizumab = complex of IGE25 (6890), IgE
Evidence (PubMed): 25200415, 15686303

Genes (sub-pathways included) (98): 6890, A0A3Q1LKV0, A0A3Q1MR28, A0A3S5ZPB2, ADRM1, BCL10, BTK, CHUK, E1BNU1, F1MYF9, FCER1A, FCER1G, FOS, G3MXH2, G3N342, GAB2, GRAP2, GRB2, IKBKB, IKBKG, ITK, JUN, KRAS, LAT, LAT2, LCP2, LYN, MALT1, MAP2K4, MAP3K1, MAP3K7, MAPK1, MAPK3, MAPK8, MAPK9, NFATC1, NFATC2, NFATC3, NFKB1, NFKBIA, NRAS, PAK1, PAK2, PDPK1, PIK3CA, PIK3CB, PIK3R1, PIK3R2, PLCG2, PPP3CA, PPP3CB, PPP3R1, PRKCQ, PSMA1, PSMA2, PSMA3, PSMA4, PSMA5, PSMA6, PSMA7, PSMB1, PSMB2, PSMB3, PSMB4, PSMB5, PSMB6, PSMB7, PSMC1, PSMC2, PSMC3, PSMC4, PSMC5, PSMC6, PSMD1, PSMD11, PSMD12, PSMD13, PSMD14, PSMD2, PSMD3, PSMD6, PSMD7, PSMD8, RELA, SHC1, SOS1, SYK, TAB1, TAB2, TAB3, TEC, TRAF6, TXK, UBE2N, UBE2V1, VAV1, VAV2, VAV3

These steps make up the pathway: Fc epsilon receptor (FCERI) signaling
Reactome R-BTA-2454202; GO: Fc-epsilon receptor signaling pathway (GO:0038095)

Parent pathway: Innate Immune System
Sub-pathways:
- FCERI mediated MAPK activation
- FCERI mediated Ca+2 mobilization
- FCERI mediated NF-kB activation
- Role of LAT2/NTAL/LAB on calcium mobilization

Evidence (PubMed): 15099567, 11449275, 9354811, 14630197, 21799019, 22112783